Guanine degradation in Shimia litoralis

Class: Purine metabolism. Proteins placed by automatic annotation (unreviewed entries).

Sub-pathway: xanthine from guanine
Step 1 of 1: guanine deaminase (EC 3.5.4.3). Genes: guaD (FAP39_11855, A0A4U7N0Y9), guaD (FAP39_11945, A0A4U7N1L9)
  guanine + H2O + H(+) = xanthine + NH4(+) [RHEA:14665]
